Organism: Ovis aries

Receptors in cell-cell communication lists:
1. ITGAM: listed by ConnectomeDB2025; inferred from the human pair; PMID 7621072
2. ITGAV: listed by ConnectomeDB2025; inferred from the human pair; PMID 22560905
3. ITGB2 (Integrin beta-2): listed by ConnectomeDB2025; inferred from the human pair; PMID 7621072
4. ITGB3: listed by ConnectomeDB2025; inferred from the human pair; PMID 22560905
5. ITGB5: listed by ConnectomeDB2025; inferred from the human pair; PMID 22560905

Ligand: ENSOARG00020009851